Arginine biosynthesis in Candidatus Thorarchaeota archaeon bin8

Genome GCA_020355105.1 (Asgardarchaeota); 5 of 12 orthologous groups present.

- ArgA, N-acetylglutamate synthase (COG1246; EC 2.3.1.1): JSW05_09995 (UCH03908.1, 151 aa), JSW05_11300 (UCH04151.1, 291 aa)
  L-glutamate + acetyl-CoA = N-acetyl-L-glutamate + CoA + H(+)
- ArgD, Acetylornithine aminotransferase (COG0160; EC 2.6.1.11): JSW05_00490 (UCH04674.1, 1019 aa), JSW05_00875 (UCH04744.1, 81 aa), JSW05_04755 (UCH05477.1, 451 aa), JSW05_05130 (UCH05549.1, 445 aa), JSW05_09640 (UCH03842.1, 449 aa), JSW05_11130 (UCH04119.1, 431 aa)
  N(2)-acetyl-L-ornithine + 2-oxoglutarate = N-acetyl-L-glutamate 5-semialdehyde + L-glutamate
- ArgD, Acetylornithine aminotransferase (COG4992; EC 2.6.1.11;EC 2.6.1.17): JSW05_07445 (UCH03425.1, 310 aa)
  N(2)-acetyl-L-ornithine + 2-oxoglutarate = N-acetyl-L-glutamate 5-semialdehyde + L-glutamate; N-succinyl-(2S,6S)-2,6-diaminopimelate + 2-oxoglutarate = (S)-2-succinylamino-6-oxoheptanedioate + L-glutamate
- ArgE, Acetylornithine deacetylase (COG0624; EC 3.5.1.16): JSW05_01315 (UCH04824.1, 387 aa), JSW05_01345 (UCH04830.1, 451 aa), JSW05_08825 (UCH03690.1, 378 aa), JSW05_09975 (UCH03904.1, 446 aa), JSW05_11115 (UCH05989.1, 431 aa), JSW05_13270 (UCH04510.1, 393 aa)
  N(2)-acetyl-L-ornithine + H2O = L-ornithine + acetate
- ArgF, Ornithine carbamoyltransferase (COG0078; EC 2.1.3.3): JSW05_04770 (UCH05480.1, 316 aa), JSW05_11510 (UCH04188.1, 348 aa), JSW05_12200 (UCH04315.1, 330 aa), JSW05_12495 (UCH04370.1, 308 aa)
  carbamoyl phosphate + L-ornithine = L-citrulline + phosphate + H(+)
Not found in this genome: ArgJ (COG1364), ArgB (COG0548), ArgC (COG0002), CarA (COG0505), CarB (COG0458), ArgG (COG0137), ArgH (COG0165)
